Organism: Cairina moschata. Proteins placed by automatic annotation (unreviewed entries).

Sub-pathway: selenocysteinyl-tRNA(Sec) from L-seryl-tRNA(Sec) (archaeal/eukaryal route)
Step 2 of 2: O-phospho-L-seryl-tRNA(Sec):L-selenocysteinyl-tRNA synthase (EC 2.9.1.2). Genes: ENSCMMG00000006107.1 (A0A8C3BSA7)
  O-phospho-L-seryl-tRNA(Sec) + selenophosphate + H2O = L-selenocysteinyl-tRNA(Sec) + 2 phosphate [RHEA:25041]

Pathway: selenocysteinyl-tRNA(Sec) biosynthesis (aminoacyl-trna biosynthesis) in Cairina moschata.
